Organism: Amycolatopsis vastitatis. Proteins placed by automatic annotation (unreviewed entries).

Sub-pathway: phosphatidylethanolamine from CDP-diacylglycerol
Step 2 of 2: phosphatidylserine decarboxylase (EC 4.1.1.65). Genes: psd (CF165_25195, A0A229T181)
  a 1,2-diacyl-sn-glycero-3-phospho-L-serine + H(+) = a 1,2-diacyl-sn-glycero-3-phosphoethanolamine + CO2 [RHEA:20828]

Pathway: phosphatidylethanolamine biosynthesis (phospholipid metabolism) in Amycolatopsis vastitatis.
